Organism: Alloalcanivorax dieselolei B5. Proteins placed by automatic annotation (unreviewed entries).

Member: anhydro-N-acetylmuramic acid kinase (EC 2.7.1.170). Genes: anmK (B5T_03819, K0CKF9)
  1,6-anhydro-N-acetyl-beta-muramate + ATP + H2O = N-acetyl-D-muramate 6-phosphate + ADP + H(+) [RHEA:24952]

Pathway: 1,6-anhydro-N-acetylmuramate degradation (amino-sugar metabolism) in Alloalcanivorax dieselolei B5.
